Organism: Brevibacterium aurantiacum SMQ-1335, genome GCF_001729525.1 (Actinomycetota); 14 of 16 orthologous groups of one pathway present.

- GltA, Citrate synthase (COG0372; EC 2.3.3.16): BLSMQ_RS05115 (WP_009882944.1, 373 aa), BLSMQ_RS08320 (WP_009881704.1, 427 aa)
- AcnA, Aconitase A (COG1048; EC 4.2.1.3): BLSMQ_RS03505 (WP_069599515.1, 648 aa), BLSMQ_RS11610 (WP_069600293.1, 894 aa)
- IcdM, Isocitrate dehydrogenase (COG2838; EC 1.1.1.42): BLSMQ_RS08235 (WP_069599989.1, 742 aa)
- LeuB, Isocitrate dehydrogenase (COG0473; EC 1.1.1.42): BLSMQ_RS13320 (WP_009882623.1, 345 aa)
- SucA, 2-oxoglutarate dehydrogenase complex, dehydrogenase (E1) component (COG0567; EC 1.2.4.2): BLSMQ_RS08555 (WP_069600021.1, 1253 aa)
- SucD, Succinyl-CoA synthetase, alpha subunit (COG0074; EC 6.2.1.5): BLSMQ_RS14265 (WP_009885128.1, 298 aa)
- SucC, Succinyl-CoA synthetase, beta subunit (COG0045; EC 6.2.1.5): BLSMQ_RS14270 (WP_009885127.1, 389 aa)
- SdhA, Succinate dehydrogenase, flavoprotein subunit (COG1053; EC 1.3.5.1): BLSMQ_RS02290 (WP_069601246.1, 585 aa), BLSMQ_RS14330 (WP_009885234.1, 586 aa)
- SdhB/FrdB, Succinate dehydrogenase, Fe-S protein subunit (COG0479; EC 1.3.5.1): BLSMQ_RS14335 (WP_069600613.1, 265 aa)
- TtdA, Fumarate hydratase class I, N-terminal domain (COG1951; EC 4.2.1.2): BLSMQ_RS01390 (WP_181871782.1, 545 aa)
- FumA, Fumarate hydratase class I, C-terminal domain (COG1838; EC 4.2.1.2): BLSMQ_RS01390 (WP_181871782.1, 545 aa)
- FumC, Fumarase hydratase, class II (COG0114; EC 4.2.1.2): BLSMQ_RS07705 (WP_009883706.1, 467 aa)
- Mdh, Malate dehydrogenase (COG0039; EC 1.1.1.37): BLSMQ_RS02570 (WP_069599407.1, 328 aa), BLSMQ_RS15515 (WP_069600771.1, 328 aa)
- AllD, Malate dehydrogenase (COG2055; EC 1.1.1.37): BLSMQ_RS00630 (WP_069599176.1, 329 aa)
Not found in this genome: AcnB (COG1049), Icd (COG0538)

Pathway or system: TCA cycle.
